Pathogenic Escherichia coli infection - Serratia ureilytica
KEGG pathway suri05130
Organism: Serratia ureilytica (Prokaryotes > Bacteria > Enterobacteria > Serratia)
Projected from a reference pathway through KEGG orthologs, so not all of it need apply to this organism.
Class: Human Diseases > Infectious disease: bacterial

Enteropathogenic E. coli (EPEC) and enterohemorrhagic E. coli (EHEC) are closely related pathogenic strains of Escherichia coli. The hallmark of EPEC/EHEC infections is induction of attaching and effacing (A/E) lesions that damage intestinal epithelial cells. The capacity to form A/E lesions is encoded mainly by the locus of enterocyte effacement (LEE) pathogenicity island. Tir, Map, EspF, EspG are known LEE-encoded effector proteins secreted via the type III secretion system, which is also LEE-encoded, into the host cell. EPEC and EHEC Tir's link the extracellular bacterium to the cell cytoskeleton. Map and EspF are involved in mitochondrion membrane permeabilization. EspG interacts with tubulins and stimulates microtubule destabilization. LEE-encoded adhesin or intimin (Eae) is exported via the general secretory pathway to the periplasm, where it is inserted into the outer membrane. In addition to Tir, two potential host cell-carried intimin receptors, beta1 integrin (ITGB1) and nucleolin (NCL), have so far been identified. The distinguishing feature of EHEC is the elaboration of Shiga-like toxin (Stx). Stx cleaves ribosomal RNA, thereby disrupting protein synthesis and killing the intoxicated epithelial or endothelial cells.

[Genes]
gap (J0X03_08095): type I glyceraldehyde-3-phosphate dehydrogenase [K00134; EC 1.2.1.12]
gapA (J0X03_10250): glyceraldehyde-3-phosphate dehydrogenase [K00134; EC 1.2.1.12]
